Organism: Neptuniibacter caesariensis. Proteins placed by automatic annotation (unreviewed entries).

Sub-pathway: (S)-malate from isocitrate
Step 2 of 2: malate synthase (EC 2.3.3.9). Genes: glcB (MED92_18083, A0A7U8C669)
  glyoxylate + acetyl-CoA + H2O = (S)-malate + CoA + H(+) [RHEA:18181]

Pathway: glyoxylate cycle (carbohydrate metabolism) in Neptuniibacter caesariensis.
